EMBL GEMs Conexibacter woesei DSM 14684: Tyrosine metabolism
Organism: Conexibacter woesei DSM 14684
3 reactions and 3 genes.
The model file names no subsystems; reactions are grouped by the subsystem or pathway that their identifiers have in BiGG, VMH, KEGG or MetaCyc, so a group may be only a fragment of its pathway.

1. 5 carboxymethyl 2 hydroxymuconate delta isomerase (5CM2HMUDI), EC 5.3.3.10
   5-Carboxymethyl-2-hydroxymuconate -> 5-Carboxy-2-oxohept-3-enedioate  (cytosol)

2. 2-hydroxyhepta-2,4-diene-1,7-dioate isomerase (HHDDI)
   2-Hydroxyhepta-2-4-dienedioate <-> 2-Oxohept-3-ene-1,7-dioate  (cytosol)
   Genes: WP_012932026.1 or WP_012934222.1

3. 2-oxo-hept-3-ene-1,7-dioate hydratase (OHEDH), EC 4.2.1.-
   H2O + 2-Oxohept-3-ene-1,7-dioate -> 2,4-Dihydroxyhept-2-enedioate  (cytosol)
   Genes: WP_012931928.1